MapMan bin: Multi-process regulation > ROP-GTPase regulatory system > RopGEF guanine nucleotide exchange factor activities > exchange factor (PRONE)
Species: Physcomitrium patens
Database: MapMan bin assignment (MapMan store resource 542)
Identifier: 27.5.3.1
Parent bin: Multi-process regulation > ROP-GTPase regulatory system > RopGEF guanine nucleotide exchange factor activities

Genes assigned to this bin (6):
- pp3c10_9910v3.1
- pp3c14_22480v3.1
- pp3c1_20v3.1
- pp3c1_36410v3.1
- pp3c2_28420v3.1
- pp3c2_4460v3.1
